Vitamins and Cofactor Biosynthesis in Acinetobacter gerneri DSM 14967 CIP 107464
Subsystem of EMBL GEMs Acinetobacter gerneri DSM 14967 CIP 107464, a genome-scale metabolic model of Acinetobacter gerneri DSM 14967 CIP 107464. It holds 5 reactions and 3 genes.
The model file names no subsystems; reactions are grouped by the subsystem or pathway that their identifiers have in BiGG, VMH, KEGG or MetaCyc, so a group may be only a fragment of its pathway.

- CoA + H2O => 2 H+ + Pantetheine 4'-phosphate + Adenosine 3',5'-bisphosphate in the cytosol. Acyl Carrier Protein Synthase (EC 3.6.1.-), encoded by F960_RS08525 [WP_035373074_1].
- 4-Amino-5-hydroxymethyl-2-methylpyrimidine + CTP => 4-Amino-2-methyl-5-phosphomethylpyrimidine + CDP + H+ in the cytosol. Hydroxymethylpyrimidine kinase (CTP), encoded by thiE [WP_004861479_1].
- 4-Amino-5-hydroxymethyl-2-methylpyrimidine + UTP => 4-Amino-2-methyl-5-phosphomethylpyrimidine + H+ + UDP in the cytosol. Hydroxymethylpyrimidine kinase (UTP), encoded by thiE [WP_004861479_1].
- 4-Amino-5-hydroxymethyl-2-methylpyrimidine + GTP => 4-Amino-2-methyl-5-phosphomethylpyrimidine + GDP + H+ in the cytosol. Hydroxymethylpyrimidine kinase (GTP), encoded by thiE [WP_004861479_1].
- D-4'-Phosphopantothenate + CTP + L-Cysteine => N-((R)-4-Phosphopantothenoyl)-L-cysteine + CDP + H+ + Phosphate in the cytosol. Phosphopantothenate-cysteine ligase (EC 6.3.2.5), encoded by coaBC [WP_004867553_1].

Genes: F960_RS08525, thiE, coaBC